Organism: Macaca mulatta

Ligands in cell-cell communication lists:
AGT: listed by ConnectomeDB2025; inferred from the human pair; PMID 15467006
ALB (Albumin (Fragment)): listed by ConnectomeDB2025; inferred from the human pair; PMID 8898021
APOB: listed by ConnectomeDB2025; inferred from the human pair; PMID 10330424
APOE (Apolipoprotein E): listed by ConnectomeDB2025; inferred from the human pair; PMID 11421580
APOM: listed by ConnectomeDB2025; inferred from the human pair; PMID 16099815
APP (Amyloid-beta precursor protein (Fragment)): listed by ConnectomeDB2025; inferred from the human pair; PMID 20637285
CLU: listed by ConnectomeDB2025; inferred from the human pair; PMID 11772027, 7768901
CST3 (Cystatin-C): listed by ConnectomeDB2025; inferred from the human pair; PMID 17462596
GC: listed by ConnectomeDB2025; inferred from the human pair; PMID 18194670
INS: listed by ConnectomeDB2025; inferred from the human pair; PMID 9773776
LCN2: listed by ConnectomeDB2025; inferred from the human pair; PMID 15670845
LEP (Leptin): listed by ConnectomeDB2025; inferred from the human pair; PMID 15131016
LPA (Apolipoprotein(a) (Fragment)): listed by ConnectomeDB2025; inferred from the human pair; PMID 10073957
LPL: listed by ConnectomeDB2025; inferred from the human pair; PMID 7686151
LRPAP1: listed by ConnectomeDB2025; inferred from the human pair; PMID 7512726
LTF: listed by ConnectomeDB2025; inferred from the human pair; PMID 1464627
PLAU: listed by ConnectomeDB2025; inferred from the human pair; PMID 7673355, 8344937
SCGB1A1: listed by ConnectomeDB2025; inferred from the human pair; PMID 11278724
SERPINE1: listed by ConnectomeDB2025; inferred from the human pair; PMID 8626514
SHH: listed by ConnectomeDB2025; inferred from the human pair; PMID 22340494
TCN2: listed by ConnectomeDB2025; inferred from the human pair; PMID 8710919
TDGF1: listed by ConnectomeDB2025; inferred from the human pair; PMID 32876567
TG: listed by ConnectomeDB2025; inferred from the human pair; PMID 9492085

Receptor: LRP2